L-proline degradation into L-glutamate in Fusarium ambrosium

Class: Amino-acid degradation. Proteins placed by automatic annotation (unreviewed entries).

Sub-pathway: L-glutamate from L-proline
Step 2 of 2: L-glutamate gamma-semialdehyde dehydrogenase (EC 1.2.1.88). Genes: CDV31_015725 (A0A428SKC0), CDV31_010261 (A0A428TPL0), CDV31_001685 (A0A428UZ07), CDV31_001264 (A0A428V028)
  L-glutamate 5-semialdehyde + NAD(+) + H2O = L-glutamate + NADH + 2 H(+) [RHEA:30235]
